Galactose metabolism in Alteromonas mediterranea DE

Class: Carbohydrate metabolism. Proteins placed by automatic annotation (unreviewed entries).

Member: galactokinase (EC 2.7.1.6). Genes: galK (MADE_1001140, F2G3P8)
  alpha-D-galactose + ATP = alpha-D-galactose 1-phosphate + ADP + H(+) [RHEA:13553]
Member: UDP-glucose--hexose-1-phosphate uridylyltransferase (EC 2.7.7.12). Genes: MADE_1001135 (F2G3P7)
  alpha-D-galactose 1-phosphate + UDP-alpha-D-glucose = alpha-D-glucose 1-phosphate + UDP-alpha-D-galactose [RHEA:13989]
Member: UDP-glucose 4-epimerase (EC 5.1.3.2). Genes: MADE_1001165 (F2G3Q3), MADE_1004810 (F2GBV7)
  UDP-alpha-D-glucose = UDP-alpha-D-galactose [RHEA:22168]
